A KEGG organism pathway
Organism: Desulfosporosinus meridiei (Prokaryotes > Bacteria > Clostridia > Desulfosporosinus)
Genes are placed on KEGG's reference pathway by orthology. The organism may not use every step.

Reaction sequence 1 (genes listed for only part of it)
1) GTP => 2,5-Diamino-6-(5-phospho-D-ribosylamino)pyrimidin-4(3H)-one. GTP + 4 H2O <=> Formate + 2,5-Diamino-6-(5-phospho-D-ribosylamino)pyrimidin-4(3H)-one + 2 Orthophosphate (R00425, EC 3.5.4.25). Catalysed by 3,4-dihydroxy 2-butanone 4-phosphate synthase / GTP cyclohydrolase II: Desmer_2543.
2) 2,5-Diamino-6-(5-phospho-D-ribosylamino)pyrimidin-4(3H)-one => 5-Amino-6-(5'-phosphoribosylamino)uracil. 2,5-Diamino-6-(5-phospho-D-ribosylamino)pyrimidin-4(3H)-one + H2O <=> 5-Amino-6-(5'-phosphoribosylamino)uracil + Ammonia (R03459, EC 3.5.4.26). Catalysed by diaminohydroxyphosphoribosylaminopyrimidine deaminase / 5-amino-6-(5-phosphoribosylamino)uracil reductase: Desmer_2541.
3) 5-Amino-6-(5'-phosphoribosylamino)uracil => 5-Amino-6-(5'-phospho-D-ribitylamino)uracil. 5-Amino-6-(5'-phospho-D-ribitylamino)uracil + NADP+ <=> 5-Amino-6-(5'-phosphoribosylamino)uracil + NADPH + H+ (R03458, EC 1.1.1.193). Catalysed by diaminohydroxyphosphoribosylaminopyrimidine deaminase / 5-amino-6-(5-phosphoribosylamino)uracil reductase: Desmer_2541.
4) 5-Amino-6-(5'-phospho-D-ribitylamino)uracil => 5-Amino-6-(1-D-ribitylamino)uracil. Reaction R07280. No gene is listed for this step.
5) New starting compound: D-Ribulose 5-phosphate => L-3,4-Dihydroxybutan-2-one 4-phosphate. D-Ribulose 5-phosphate <=> L-3,4-Dihydroxybutan-2-one 4-phosphate + Formate (R07281, EC 4.1.99.12). Catalysed by 3,4-dihydroxy 2-butanone 4-phosphate synthase / GTP cyclohydrolase II: Desmer_2543.
6) 5-Amino-6-(1-D-ribitylamino)uracil + L-3,4-Dihydroxybutan-2-one 4-phosphate => 6,7-Dimethyl-8-(D-ribityl)lumazine. 5-Amino-6-(1-D-ribitylamino)uracil + L-3,4-Dihydroxybutan-2-one 4-phosphate <=> 6,7-Dimethyl-8-(D-ribityl)lumazine + 2 H2O + Orthophosphate (R04457, EC 2.5.1.78). Catalysed by 6,7-dimethyl-8-ribityllumazine synthase: Desmer_2544.
7) 6,7-Dimethyl-8-(D-ribityl)lumazine => Riboflavin. 2 6,7-Dimethyl-8-(D-ribityl)lumazine <=> Riboflavin + 5-Amino-6-(1-D-ribitylamino)uracil (R00066, EC 2.5.1.9). Catalysed by riboflavin synthase: Desmer_2542.
8) Riboflavin => FMN. ATP + Riboflavin <=> ADP + FMN (R00549, EC 2.7.1.26). Catalysed by riboflavin kinase / FMN adenylyltransferase: Desmer_3664.
9) FMN => FAD. ATP + FMN <=> Diphosphate + FAD (R00161, EC 2.7.7.2). Catalysed by riboflavin kinase / FMN adenylyltransferase: Desmer_3664.

Further reactions
Dimethylallyl diphosphate => Dimethylallyl phosphate. Dimethylallyl diphosphate + H2O <=> Dimethylallyl phosphate + Orthophosphate (R12896, EC 3.6.1.-). Catalysed by ADP-ribose diphosphatase: Desmer_1043.
Prenol => Dimethylallyl phosphate. Prenol + ATP <=> Dimethylallyl phosphate + ADP (R12897, EC 2.7.1.-). Catalysed by hydroxyethylthiazole kinase: Desmer_1770, Desmer_1804.

Name of this pathway: Riboflavin metabolism - Desulfosporosinus meridiei
KEGG pathway dmi00740
Class: Metabolism > Metabolism of cofactors and vitamins
